Organism: Sphingomonas desiccabilis. Proteins placed by automatic annotation (unreviewed entries).

Sub-pathway: D-glyceraldehyde 3-phosphate and glycerone phosphate from D-glucose
Step 2 of 4: glucose-6-phosphate isomerase (EC 5.3.1.9). Genes: pgi (EO081_14735, A0A4Q2IQS1)
  alpha-D-glucose 6-phosphate = beta-D-fructose 6-phosphate [RHEA:11816]

Sub-pathway: D-glyceraldehyde 3-phosphate from glycerone phosphate
Step 1 of 1: triose-phosphate isomerase (EC 5.3.1.1). Genes: tpiA (EO081_13350, A0A4Q2IR93)
  D-glyceraldehyde 3-phosphate = dihydroxyacetone phosphate [RHEA:18585]

Sub-pathway: pyruvate from D-glyceraldehyde 3-phosphate
Step 2 of 5: phosphoglycerate kinase (EC 2.7.2.3). Genes: pgk (EO081_05300, A0A4Q2J0K9)
  (2R)-3-phosphoglycerate + ATP = (2R)-3-phospho-glyceroyl phosphate + ADP [RHEA:14801]
Step 3 of 5: phosphoglycerate mutase (2,3-diphosphoglycerate-dependent) (EC 5.4.2.11); phosphoglycerate mutase (2,3-diphosphoglycerate-independent) (EC 5.4.2.12). Genes: gpmA (EO081_15495, A0A4Q2IR45)
  (2R)-2-phosphoglycerate = (2R)-3-phosphoglycerate [RHEA:15901]
Step 4 of 5: phosphopyruvate hydratase (EC 4.2.1.11). Genes: eno (EO081_07730, A0A4Q2IXV8)
  (2R)-2-phosphoglycerate = phosphoenolpyruvate + H2O [RHEA:10164]
Step 5 of 5: pyruvate kinase (EC 2.7.1.40). Genes: pyk (EO081_15520, A0A4Q2IML3)
  pyruvate + ATP = phosphoenolpyruvate + ADP + H(+) [RHEA:18157]

Pathway: glycolysis (carbohydrate degradation) in Sphingomonas desiccabilis.
